Pgriseofulvum (Penicillium-GEMs): propane degradation I
Organism: Penicillium griseofulvum
3 reactions and 5 genes.
The model file names no subsystems; reactions are grouped by the subsystem or pathway that their identifiers have in BiGG, VMH, KEGG or MetaCyc, so a group may be only a fragment of its pathway.

1. no name ENZRXN-24720 (RXN-17571)
   propan-2-ol + NAD+ -> acetone + H+ + NADH  (CCO-CYTOSOL)
   Genes: KXG46717.1 or KXG51542.1

2. no name ENZRXN-24722 (RXN-17567)
   acetone + oxygen + H+ + NADPH -> methyl acetate + H2O + NADP+  (CCO-CYTOSOL)
   Genes: KXG45949.1 or KXG53466.1

3. no name ENZRXN-24723 (RXN-17572)
   H2O + methyl acetate -> acetate + H+ + methanol  (CCO-CYTOSOL)
   Genes: KXG49837.1